Glycerol degradation via glycerol kinase pathway in Phytophthora aleatoria

Class: Polyol metabolism. Proteins placed by automatic annotation (unreviewed entries).

Sub-pathway: sn-glycerol 3-phosphate from glycerol
Step 1 of 1: glycerol kinase (EC 2.7.1.30). Genes: JG688_00010790 (A0A8J5IVQ5)
  glycerol + ATP = sn-glycerol 3-phosphate + ADP + H(+) [RHEA:21644]
